IMP biosynthesis via de novo pathway in Mycobacterium intracellulare ATCC 13950

Class: Purine metabolism. Proteins placed by automatic annotation (unreviewed entries).

Sub-pathway: IMP from 5-formamido-1-(5-phospho-D-ribosyl)imidazole-4-carboxamide
Step 1 of 1: IMP cyclohydrolase (EC 3.5.4.10); phosphoribosylaminoimidazolecarboxamide formyltransferase (EC 2.1.2.3). Genes: purH (OCU_09520, H8ITL7)
  IMP + H2O = 5-formamido-1-(5-phospho-D-ribosyl)imidazole-4-carboxamide [RHEA:18445]
  (6R)-10-formyltetrahydrofolate + 5-amino-1-(5-phospho-beta-D-ribosyl)imidazole-4-carboxamide = 5-formamido-1-(5-phospho-D-ribosyl)imidazole-4-carboxamide + (6S)-5,6,7,8-tetrahydrofolate [RHEA:22192]

Sub-pathway: N(1)-(5-phospho-D-ribosyl)glycinamide from 5-phospho-alpha-D-ribose 1-diphosphate
Step 1 of 2: amidophosphoribosyltransferase (EC 2.4.2.14). Genes: purF (OCU_06590, H8IQ47)
  5-phospho-beta-D-ribosylamine + L-glutamate + diphosphate = 5-phospho-alpha-D-ribose 1-diphosphate + L-glutamine + H2O [RHEA:14905]
Step 2 of 2: phosphoribosylamine--glycine ligase (EC 6.3.4.13). Genes: purD (OCU_06150, H8IPC8)
  5-phospho-beta-D-ribosylamine + glycine + ATP = N(1)-(5-phospho-beta-D-ribosyl)glycinamide + ADP + phosphate + H(+) [RHEA:17453]

Sub-pathway: N(2)-formyl-N(1)-(5-phospho-D-ribosyl)glycinamide from N(1)-(5-phospho-D-ribosyl)glycinamide (10-formyl THF route)
Step 1 of 1: phosphoribosylglycinamide formyltransferase 1 (EC 2.1.2.2). Genes: purN (OCU_09510, H8ITL6)
  N(1)-(5-phospho-beta-D-ribosyl)glycinamide + (6R)-10-formyltetrahydrofolate = N(2)-formyl-N(1)-(5-phospho-beta-D-ribosyl)glycinamide + (6S)-5,6,7,8-tetrahydrofolate + H(+) [RHEA:15053]

Sub-pathway: 5-amino-1-(5-phospho-D-ribosyl)imidazole from N(2)-formyl-N(1)-(5-phospho-D-ribosyl)glycinamide
Step 1 of 2: phosphoribosylformylglycinamidine synthase (EC 6.3.5.3). Genes: purS (OCU_06320, H8IQ20), purL (OCU_06550, H8IQ43)
  N(2)-formyl-N(1)-(5-phospho-beta-D-ribosyl)glycinamide + L-glutamine + ATP + H2O = 2-formamido-N(1)-(5-O-phospho-beta-D-ribosyl)acetamidine + L-glutamate + ADP + phosphate + H(+) [RHEA:17129]
Step 1 of 2: phosphoribosylformylglycinamidine synthase (EC 6.3.5.3); glutaminase (EC 3.5.1.2). Genes: purQ (OCU_06330, H8IQ21)
  N(2)-formyl-N(1)-(5-phospho-beta-D-ribosyl)glycinamide + L-glutamine + ATP + H2O = 2-formamido-N(1)-(5-O-phospho-beta-D-ribosyl)acetamidine + L-glutamate + ADP + phosphate + H(+) [RHEA:17129]
  L-glutamine + H2O = L-glutamate + NH4(+) [RHEA:15889]
Step 2 of 2: phosphoribosylformylglycinamidine cyclo-ligase (EC 6.3.3.1). Genes: purM (OCU_06600, H8IQ48)
  2-formamido-N(1)-(5-O-phospho-beta-D-ribosyl)acetamidine + ATP = 5-amino-1-(5-phospho-beta-D-ribosyl)imidazole + ADP + phosphate + H(+) [RHEA:23032]

Sub-pathway: 5-amino-1-(5-phospho-D-ribosyl)imidazole-4-carboxylate from 5-amino-1-(5-phospho-D-ribosyl)imidazole (N5-CAIR route)
Step 1 of 2: 5-(carboxyamino)imidazole ribonucleotide synthase (EC 6.3.4.18). Genes: purK (OCU_41000, H8IP16)
  5-amino-1-(5-phospho-beta-D-ribosyl)imidazole + hydrogencarbonate + ATP = 5-carboxyamino-1-(5-phospho-D-ribosyl)imidazole + ADP + phosphate + 2 H(+) [RHEA:19317]
Step 2 of 2: 5-(carboxyamino)imidazole ribonucleotide mutase (EC 5.4.99.18). Genes: purE (OCU_40990, H8IP15)
  5-carboxyamino-1-(5-phospho-D-ribosyl)imidazole + H(+) = 5-amino-1-(5-phospho-D-ribosyl)imidazole-4-carboxylate [RHEA:13193]

Sub-pathway: 5-amino-1-(5-phospho-D-ribosyl)imidazole-4-carboxamide from 5-amino-1-(5-phospho-D-ribosyl)imidazole-4-carboxylate
Step 1 of 2: phosphoribosylaminoimidazolesuccinocarboxamide synthase (EC 6.3.2.6). Genes: purC (OCU_06240, H8IQ12)
  5-amino-1-(5-phospho-D-ribosyl)imidazole-4-carboxylate + L-aspartate + ATP = (2S)-2-[5-amino-1-(5-phospho-beta-D-ribosyl)imidazole-4-carboxamido]succinate + ADP + phosphate + 2 H(+) [RHEA:22628]
Step 2 of 2: adenylosuccinate lyase (EC 4.3.2.2). Genes: OCU_06200 (H8IPD3)
  (2S)-2-[5-amino-1-(5-phospho-beta-D-ribosyl)imidazole-4-carboxamido]succinate = 5-amino-1-(5-phospho-beta-D-ribosyl)imidazole-4-carboxamide + fumarate [RHEA:23920]
  N(6)-(1,2-dicarboxyethyl)-AMP = fumarate + AMP [RHEA:16853]
